Thyroid hormone biosynthesis in Eurystomus gularis

Class: Hormone biosynthesis. Proteins placed by automatic annotation (unreviewed entries).

Member: NAD(P)H oxidase (H2O2-forming) (EC 1.6.3.1). Genes: Duox2 (EURGUL_R07865, A0A7L4CX70)
  NADH + O2 + H(+) = H2O2 + NAD(+) [RHEA:11264]
  NADPH + O2 + H(+) = H2O2 + NADP(+) [RHEA:11260]
